L-proline biosynthesis in Lentilactobacillus parabuchneri

Class: Amino-acid biosynthesis. Proteins placed by automatic annotation (unreviewed entries).

Sub-pathway: L-glutamate 5-semialdehyde from L-glutamate
Step 1 of 2: glutamate 5-kinase (EC 2.7.2.11). Genes: proB (FAM23169_01354, A0A1X1FEE6)
  L-glutamate + ATP = L-glutamyl 5-phosphate + ADP [RHEA:14877]
Step 2 of 2: glutamate-5-semialdehyde dehydrogenase (EC 1.2.1.41). Genes: proA (FAM23169_01353, A0A1X1FEJ3)
  L-glutamate 5-semialdehyde + phosphate + NADP(+) = L-glutamyl 5-phosphate + NADPH + H(+) [RHEA:19541]

Sub-pathway: L-proline from L-glutamate 5-semialdehyde
Step 1 of 1: pyrroline-5-carboxylate reductase (EC 1.5.1.2). Genes: proC (FAM23169_01883, A0A1X1FCW3)
  L-proline + NAD(+) = (S)-1-pyrroline-5-carboxylate + NADH + 2 H(+) [RHEA:14105]
  L-proline + NADP(+) = (S)-1-pyrroline-5-carboxylate + NADPH + 2 H(+) [RHEA:14109]
